L-tryptophan biosynthesis in Corynebacterium sanguinis

Class: Amino-acid biosynthesis. Proteins placed by automatic annotation (unreviewed entries).

Sub-pathway: L-tryptophan from chorismate
Step 2 of 5: anthranilate phosphoribosyltransferase (EC 2.4.2.18). Genes: trpD (H0H28_07005, A0A6I7R4X1)
  N-(5-phospho-beta-D-ribosyl)anthranilate + diphosphate = 5-phospho-alpha-D-ribose 1-diphosphate + anthranilate [RHEA:11768]
Step 3 of 5: phosphoribosylanthranilate isomerase (EC 5.3.1.24). Genes: H0H28_10465 (A0A838WV21)
  N-(5-phospho-beta-D-ribosyl)anthranilate = 1-(2-carboxyphenylamino)-1-deoxy-D-ribulose 5-phosphate [RHEA:21540]
Step 4 of 5: indole-3-glycerol-phosphate synthase (EC 4.1.1.48). Genes: H0H28_02935 (A0A6C1U3C3), H0H28_08060 (A0A838X266)
  1-(2-carboxyphenylamino)-1-deoxy-D-ribulose 5-phosphate + H(+) = (1S,2R)-1-C-(indol-3-yl)glycerol 3-phosphate + CO2 + H2O [RHEA:23476]
Step 4 of 5: indole-3-glycerol-phosphate synthase (EC 4.1.1.48); phosphoribosylanthranilate isomerase (EC 5.3.1.24). Genes: trpCF (H0H28_07010, A0A838WPP5)
  1-(2-carboxyphenylamino)-1-deoxy-D-ribulose 5-phosphate + H(+) = (1S,2R)-1-C-(indol-3-yl)glycerol 3-phosphate + CO2 + H2O [RHEA:23476]
  N-(5-phospho-beta-D-ribosyl)anthranilate = 1-(2-carboxyphenylamino)-1-deoxy-D-ribulose 5-phosphate [RHEA:21540]
Step 5 of 5: tryptophan synthase (EC 4.2.1.20). Genes: trpB (H0H28_10470, A0A6C1TWU2), trpA (H0H28_10475, A0A6I7R5X3)
  (1S,2R)-1-C-(indol-3-yl)glycerol 3-phosphate + L-serine = D-glyceraldehyde 3-phosphate + L-tryptophan + H2O [RHEA:10532]
